Redox homeostasis > glutathione-based redox regulation > glutathione degradation
Secale cereale, MapMan bin assignment (PLAZA 5.0)

Identifier: 10.3.2
Parent bin: Redox homeostasis > glutathione-based redox regulation
Child terms with annotated genes: Redox homeostasis > glutathione-based redox regulation > glutathione degradation > gamma-glutamyl cyclotransferase (7); Redox homeostasis > glutathione-based redox regulation > glutathione degradation > oxoprolinase (1); Redox homeostasis > glutathione-based redox regulation > glutathione degradation > deaminated-glutathione amidase (1)

Redox homeostasis > glutathione-based redox regulation > glutathione degradation > gamma-glutamyl cyclotransferase (7):
- GWHGASIY012011
- GWHGASIY040960
- GWHGASIY029728
- GWHGASIY029704
- GWHGASIY029705
- GWHGASIY005493
- GWHGASIY009088

Redox homeostasis > glutathione-based redox regulation > glutathione degradation > oxoprolinase (1):
GWHGASIY033160

Redox homeostasis > glutathione-based redox regulation > glutathione degradation > deaminated-glutathione amidase (1):
- GWHGASIY025071
